A KEGG organism pathway
Organism: Egibacter rhizosphaerae (Prokaryotes > Bacteria > Actinomycetota > Egibacter)
Derived from the reference map by orthology, which does not show that the pathway is active here.

## Reactions
* UDP-N-acetyl-alpha-D-glucosamine => UDP-N-acetyl-3-(1-carboxyvinyl)-D-glucosamine. Phosphoenolpyruvate + UDP-N-acetyl-alpha-D-glucosamine <=> UDP-N-acetyl-3-(1-carboxyvinyl)-D-glucosamine + Orthophosphate (R00660, EC 2.5.1.7). Catalysed by UDP-N-acetylglucosamine 1-carboxyvinyltransferase: murA (ER308_05875), murA (ER308_13745).
* UDP-N-acetyl-3-(1-carboxyvinyl)-D-glucosamine => UDP-N-acetylmuramate. UDP-N-acetylmuramate + NAD+ <=> UDP-N-acetyl-3-(1-carboxyvinyl)-D-glucosamine + NADH + H+ (R03191, EC 1.3.1.98). Catalysed by UDP-N-acetylmuramate dehydrogenase: ER308_03260.
* UDP-N-acetylmuramate => UDP-N-acetylmuramoyl-L-alanine. ATP + UDP-N-acetylmuramate + L-Alanine <=> ADP + Orthophosphate + UDP-N-acetylmuramoyl-L-alanine (R03193, EC 6.3.2.8). Catalysed by UDP-N-acetylmuramate--alanine ligase: ER308_00120.
* UDP-N-acetylmuramoyl-L-alanine => UDP-N-acetylmuramoyl-L-alanyl-D-glutamate. ATP + UDP-N-acetylmuramoyl-L-alanine + D-Glutamate <=> ADP + Orthophosphate + UDP-N-acetylmuramoyl-L-alanyl-D-glutamate (R02783, EC 6.3.2.9). Catalysed by UDP-N-acetylmuramoylalanine--D-glutamate ligase: murD (ER308_00130).
* UDP-N-acetylmuramoyl-L-alanyl-gamma-D-glutamyl-L-lysine + D-Alanyl-D-alanine => UDPMurNAc(oyl-L-Ala-D-gamma-Glu-L-Lys-D-Ala-D-Ala). ATP + UDP-N-acetylmuramoyl-L-alanyl-gamma-D-glutamyl-L-lysine + D-Alanyl-D-alanine <=> ADP + Orthophosphate + UDPMurNAc(oyl-L-Ala-D-gamma-Glu-L-Lys-D-Ala-D-Ala) (R04573, EC 6.3.2.10). Catalysed by UDP-N-acetylmuramoyl-tripeptide--D-alanyl-D-alanine ligase: ER308_00140.
* UDPMurNAc(oyl-L-Ala-D-gamma-Glu-L-Lys-D-Ala-D-Ala) + di-trans,poly-cis-Undecaprenyl phosphate => MurAc(oyl-L-Ala-D-gamma-Glu-L-Lys-D-Ala-D-Ala)-diphospho-undecaprenol. UDPMurNAc(oyl-L-Ala-D-gamma-Glu-L-Lys-D-Ala-D-Ala) + di-trans,poly-cis-Undecaprenyl phosphate <=> UMP + MurAc(oyl-L-Ala-D-gamma-Glu-L-Lys-D-Ala-D-Ala)-diphospho-undecaprenol (R05629, EC 2.7.8.13). Catalysed by phospho-N-acetylmuramoyl-pentapeptide-transferase: ER308_00135.
* MurAc(oyl-L-Ala-D-gamma-Glu-L-Lys-D-Ala-D-Ala)-diphospho-undecaprenol => Undecaprenyl-diphospho-N-acetylmuramoyl-(N-acetylglucosamine)-L-alanyl-gamma-D-glutamyl-L-lysyl-D-alanyl-D-alanine. MurAc(oyl-L-Ala-D-gamma-Glu-L-Lys-D-Ala-D-Ala)-diphospho-undecaprenol + UDP-N-acetyl-alpha-D-glucosamine <=> Undecaprenyl-diphospho-N-acetylmuramoyl-(N-acetylglucosamine)-L-alanyl-gamma-D-glutamyl-L-lysyl-D-alanyl-D-alanine + UDP (R05662, EC 2.4.1.227). Catalysed by UDP-N-acetylglucosamine--N-acetylmuramyl-(pentapeptide) pyrophosphoryl-undecaprenol N-acetylglucosamine transferase: ER308_17965, ER308_14715.
* UDP-N-acetylmuramoyl-L-alanyl-D-glutamate => UDP-N-acetylmuramoyl-L-alanyl-gamma-D-glutamyl-meso-2,6-diaminopimelate. ATP + UDP-N-acetylmuramoyl-L-alanyl-D-glutamate + meso-2,6-Diaminoheptanedioate <=> ADP + Orthophosphate + UDP-N-acetylmuramoyl-L-alanyl-gamma-D-glutamyl-meso-2,6-diaminopimelate (R02788, EC 6.3.2.13). Catalysed by UDP-N-acetylmuramoyl-L-alanyl-D-glutamate--2,6-diaminopimelate ligase: ER308_00145.
* UDP-N-acetylmuramoyl-L-alanyl-gamma-D-glutamyl-meso-2,6-diaminopimelate + D-Alanyl-D-alanine => UDP-N-acetylmuramoyl-L-alanyl-D-glutamyl-6-carboxy-L-lysyl-D-alanyl-D-alanine. ATP + UDP-N-acetylmuramoyl-L-alanyl-gamma-D-glutamyl-meso-2,6-diaminopimelate + D-Alanyl-D-alanine <=> ADP + Orthophosphate + UDP-N-acetylmuramoyl-L-alanyl-D-glutamyl-6-carboxy-L-lysyl-D-alanyl-D-alanine (R04617, EC 6.3.2.10). Catalysed by UDP-N-acetylmuramoyl-tripeptide--D-alanyl-D-alanine ligase: ER308_00140.
* UDP-N-acetylmuramoyl-L-alanyl-D-glutamyl-6-carboxy-L-lysyl-D-alanyl-D-alanine + di-trans,poly-cis-Undecaprenyl phosphate => Undecaprenyl-diphospho-N-acetylmuramoyl-L-alanyl-D-glutamyl-meso-2,6-diaminopimeloyl-D-alanyl-D-alanine. UDP-N-acetylmuramoyl-L-alanyl-D-glutamyl-6-carboxy-L-lysyl-D-alanyl-D-alanine + di-trans,poly-cis-Undecaprenyl phosphate <=> UMP + Undecaprenyl-diphospho-N-acetylmuramoyl-L-alanyl-D-glutamyl-meso-2,6-diaminopimeloyl-D-alanyl-D-alanine (R05630, EC 2.7.8.13). Catalysed by phospho-N-acetylmuramoyl-pentapeptide-transferase: ER308_00135.
* Undecaprenyl-diphospho-N-acetylmuramoyl-L-alanyl-D-glutamyl-meso-2,6-diaminopimeloyl-D-alanyl-D-alanine => Undecaprenyl-diphospho-N-acetylmuramoyl-(N-acetylglucosamine)-L-alanyl-D-glutamyl-meso-2,6-diaminopimeloyl-D-alanyl-D-alanine. Undecaprenyl-diphospho-N-acetylmuramoyl-L-alanyl-D-glutamyl-meso-2,6-diaminopimeloyl-D-alanyl-D-alanine + UDP-N-acetyl-alpha-D-glucosamine <=> Undecaprenyl-diphospho-N-acetylmuramoyl-(N-acetylglucosamine)-L-alanyl-D-glutamyl-meso-2,6-diaminopimeloyl-D-alanyl-D-alanine + UDP (R05032, EC 2.4.1.227). Catalysed by UDP-N-acetylglucosamine--N-acetylmuramyl-(pentapeptide) pyrophosphoryl-undecaprenol N-acetylglucosamine transferase: ER308_17965, ER308_14715.
* UDP-N-acetyl-3-(1-carboxyvinyl)-D-glucosamine => UDP-N-acetylmuramate. UDP-N-acetylmuramate + NADP+ <=> UDP-N-acetyl-3-(1-carboxyvinyl)-D-glucosamine + NADPH + H+ (R03192, EC 1.3.1.98). Catalysed by UDP-N-acetylmuramate dehydrogenase: ER308_03260.
* D-Alanine <=> D-Alanyl-D-alanine. ATP + 2 D-Alanine <=> ADP + Orthophosphate + D-Alanyl-D-alanine (R01150, EC 6.3.2.4). Catalysed by D-alanine-D-alanine ligase: ER308_10855, ER308_05185.
* trans,trans-Farnesyl diphosphate => di-trans,poly-cis-Undecaprenyl diphosphate. trans,trans-Farnesyl diphosphate + 8 Isopentenyl diphosphate <=> di-trans,poly-cis-Undecaprenyl diphosphate + 8 Diphosphate (R06447, EC 2.5.1.31). Catalysed by undecaprenyl diphosphate synthase: uppS (ER308_02935).
* di-trans,poly-cis-Undecaprenyl diphosphate => di-trans,poly-cis-Undecaprenyl phosphate. di-trans,poly-cis-Undecaprenyl diphosphate + H2O <=> di-trans,poly-cis-Undecaprenyl phosphate + Orthophosphate (R05627, EC 3.6.1.27). Catalysed by undecaprenyl-diphosphatase: ER308_03950.

## Other genes on the map
* ER308_19715: PBP1A family penicillin-binding protein [K05366; EC 2.4.99.28, 3.4.16.4]
* ER308_06260: penicillin-binding protein [K05366; EC 2.4.99.28, 3.4.16.4]
* ER308_10970: hypothetical protein [K05366; EC 2.4.99.28, 3.4.16.4]
* mrdA (ER308_03195): penicillin-binding protein 2 [K05515; EC 3.4.16.4]
* ER308_00150: penicillin-binding protein 2 [K03587; EC 3.4.16.4]
* ER308_10725: penicillin-binding protein 2 [K05364]
* ER308_19915: D-alanyl-D-alanine carboxypeptidase [K07258; EC 3.4.16.4]
* ER308_07580: hypothetical protein [K07259; EC 3.4.16.4, 3.4.21.-]
* ER308_15715: hypothetical protein [K21469; EC 3.4.16.4]
* ER308_06055: class A beta-lactamase-related serine hydrolase [K21469; EC 3.4.16.4]

This pathway is Peptidoglycan biosynthesis - Egibacter rhizosphaerae.
KEGG pathway erz00550
Class: Metabolism > Glycan biosynthesis and metabolism

Peptidoglycan is a macromolecule made of long aminosugar strands cross-linked by short peptides. It forms the cell wall in bacteria surrounding the cytoplasmic membrane. The glycan strands are typically comprised of repeating N-acetylglucosamine (GlcNAc) and N-acetylmuramic acid (MurNAc) disaccharides. Each MurNAc is linked to a peptide of three to five amino acid residues. Disaccharide subunits are first assembled on the cytoplasmic side of the bacterial membrane on a polyisoprenoid anchor (lipid I and II). Polymerization of disaccharide subunits by transglycosylases and cross-linking of glycan strands by transpeptidases occur on the other side of the membrane. Bacterial cell wall biosynthesis inhibitors form a major class of antibiotics.
